Organism: Xylona heveae TC161. Proteins placed by automatic annotation (unreviewed entries).

Sub-pathway: prephenate from chorismate
Step 1 of 1: chorismate mutase (EC 5.4.99.5). Genes: L228DRAFT_151117 (A0A165GLZ1)
  chorismate = prephenate [RHEA:13897]

Pathway: prephenate biosynthesis (metabolic intermediate biosynthesis) in Xylona heveae TC161.
